Organism: Puccinia graminis f. sp. tritici. Proteins placed by automatic annotation (unreviewed entries).

Sub-pathway: N-acetyl-alpha-D-glucosamine 1-phosphate from alpha-D-glucosamine 6-phosphate (route I)
Step 1 of 2: glucosamine-phosphate N-acetyltransferase (EC 2.3.1.4). Genes: PGT21_032243 (A0A5B0P340), PGT21_006526 (A0A5B0R087)
  D-glucosamine 6-phosphate + acetyl-CoA = N-acetyl-D-glucosamine 6-phosphate + CoA + H(+) [RHEA:10292]
Step 2 of 2: phosphoacetylglucosamine mutase (EC 5.4.2.3). Genes: PCM1 (PGT21_026547, A0A5B0M0B1)
  N-acetyl-alpha-D-glucosamine 1-phosphate = N-acetyl-D-glucosamine 6-phosphate [RHEA:23804]

Sub-pathway: alpha-D-glucosamine 6-phosphate from D-fructose 6-phosphate
Step 1 of 1: glutamine--fructose-6-phosphate transaminase (isomerizing) (EC 2.6.1.16). Genes: GFA1_2 (PGT21_023118, A0A5B0Q6F6)
  D-fructose 6-phosphate + L-glutamine = D-glucosamine 6-phosphate + L-glutamate [RHEA:13237]

Not placed at a step:
Other members. Genes: PGT21_007851 (A0A5B0MBG1), PGT21_007630 (A0A5B0MKC9)

Pathway: UDP-N-acetyl-alpha-D-glucosamine biosynthesis (nucleotide-sugar biosynthesis) in Puccinia graminis f. sp. tritici.
